# Lipid metabolism > glycerolipid biosynthesis > triacylglycerol > phospholipid:diacylglycerol acyltransferase activities

Organism: Cucumis sativus L.
Source: MapMan bin assignment (PLAZA 5.0)

Lipid metabolism > glycerolipid biosynthesis > triacylglycerol > phospholipid:diacylglycerol acyltransferase activities > phospholipid:diacylglycerol acyltransferase (PDAT) (2):
CsaV3_6G014580, CsaV3_7G034580

Identifier: 5.2.3.2
Parent bin: Lipid metabolism > glycerolipid biosynthesis > triacylglycerol
Child terms with annotated genes: Lipid metabolism > glycerolipid biosynthesis > triacylglycerol > phospholipid:diacylglycerol acyltransferase activities > phospholipid:diacylglycerol acyltransferase (PDAT) (2)
